Carbon fixation in photosynthetic organisms - Mycoplasma suis Illinois
KEGG pathway mss00710
Organism: Mycoplasma suis Illinois (Prokaryotes > Bacteria > Mycoplasmatota > Mycoplasma)
Genes are placed on KEGG's reference pathway by orthology. The organism may not use every step.
Only part of this genome's gene assignments is listed here.
Class: Metabolism > Energy metabolism

## Reactions
- 3-Phospho-D-glycerate => 3-Phospho-D-glyceroyl phosphate. ATP + 3-Phospho-D-glycerate <=> ADP + 3-Phospho-D-glyceroyl phosphate (R01512, EC 2.7.2.3). Catalysed by phosphoglycerate kinase: pgk (MSU_0834).
- 3-Phospho-D-glyceroyl phosphate => D-Glyceraldehyde 3-phosphate. D-Glyceraldehyde 3-phosphate + Orthophosphate + NAD+ <=> 3-Phospho-D-glyceroyl phosphate + NADH + H+ (R01061, EC 1.2.1.12). Catalysed by glyceraldehyde 3-phosphate dehydrogenase (phosphorylating): gap (MSU_0835).
- D-Glyceraldehyde 3-phosphate <=> Glycerone phosphate (R01015, EC 5.3.1.1). Catalysed by triosephosphate isomerase (TIM): tim (MSU_0071).
- D-Glyceraldehyde 3-phosphate + Glycerone phosphate => D-Fructose 1,6-bisphosphate. D-Fructose 1,6-bisphosphate <=> Glycerone phosphate + D-Glyceraldehyde 3-phosphate (R01068, EC 4.1.2.13). Catalysed by fructose-bisphosphate aldolase, class II: fba (MSU_0475).
- D-Erythrose 4-phosphate + Glycerone phosphate => Sedoheptulose 1,7-bisphosphate. Sedoheptulose 1,7-bisphosphate <=> Glycerone phosphate + D-Erythrose 4-phosphate (R01829, EC 4.1.2.13). Catalysed by fructose-bisphosphate aldolase, class II: fba.
